A KEGG organism pathway
Organism: Paenibacillus tundrae (Prokaryotes > Bacteria > Bacilli > Paenibacillus)
Genes are placed on KEGG's reference pathway by orthology. The organism may not use every step.
Only part of this genome's gene assignments is listed here.

## Reactions
* Urea => CO2. Urea + H2O <=> CO2 + 2 Ammonia (R00131, EC 3.5.1.5). Catalysed by urease subunit alpha: ureC (V6W81_06605).
* Urea => HCO3-. Urea + 2 H2O <=> HCO3- + 2 Ammonia (R13420, EC 3.5.1.5). Catalysed by urease subunit alpha: ureC.

This pathway is Atrazine degradation - Paenibacillus tundrae.
KEGG pathway ptun00791
Class: Metabolism > Xenobiotics biodegradation and metabolism
